# Glycerophospholipid metabolism - Pedobacter roseus
KEGG pathway proe00564
Organism: Pedobacter roseus (Prokaryotes > Bacteria > Bacteroidota > Pedobacter)
The steps and any description are KEGG's general ones. This genome's genes are matched to them by orthology.
Class: Metabolism > Lipid metabolism

Phosphatidylethanolamine (PE) biosynthesis, PA => PS => PE (module M00093, complete in this genome)
1) Phosphatidate => CDP-diacylglycerol. CTP + Phosphatidate <=> Diphosphate + CDP-diacylglycerol (R01799, EC 2.7.7.41). Catalysed by phosphatidate cytidylyltransferase: H9L23_22110.
2) CDP-diacylglycerol => Phosphatidylserine. CDP-diacylglycerol + L-Serine <=> CMP + Phosphatidylserine (R01800, EC 2.7.8.8). Catalysed by CDP-diacylglycerol---serine O-phosphatidyltransferase: pssA (H9L23_05345).
3) Phosphatidylserine => Phosphatidylethanolamine. Phosphatidylserine <=> Phosphatidylethanolamine + CO2 (R02055, EC 4.1.1.65). Catalysed by phosphatidylserine decarboxylase: H9L23_21955.

Further reactions
  1,2-Diacyl-sn-glycerol => Phosphatidate. ATP + 1,2-Diacyl-sn-glycerol <=> ADP + Phosphatidate (R02240, EC 2.7.1.107). Catalysed by diacylglycerol kinase (ATP): H9L23_12865; diacylglycerol kinase (ATP): H9L23_23915.
  Phosphatidylcholine => Choline phosphate + 1,2-Diacyl-sn-glycerol. Phosphatidylcholine + H2O <=> 1,2-Diacyl-sn-glycerol + Choline phosphate (R01312, EC 3.1.4.3). Catalysed by phospholipase C: H9L23_22225.
  sn-Glycero-3-phosphocholine => sn-Glycerol 3-phosphate + Choline. sn-Glycero-3-phosphocholine + H2O <=> Choline + sn-Glycerol 3-phosphate (R01030, EC 3.1.4.46). Catalysed by glycerophosphoryl diester phosphodiesterase: H9L23_25965, H9L23_02565, H9L23_04175, H9L23_08700.
  sn-Glycerol 3-phosphate <=> Glycerone phosphate. sn-Glycerol 3-phosphate + NAD+ <=> Glycerone phosphate + NADH + H+ (R00842, EC 1.1.1.94). Catalysed by glycerol-3-phosphate dehydrogenase (NAD(P)+): H9L23_17690.
  1-Acyl-sn-glycerol 3-phosphate => Phosphatidate. Phosphatidate + CoA <=> 1-Acyl-sn-glycerol 3-phosphate + Acyl-CoA (R02241, EC 2.3.1.51). Catalysed by 1-acyl-sn-glycerol-3-phosphate acyltransferase: H9L23_19955, H9L23_24170, H9L23_08585.
  sn-Glycerol 3-phosphate <=> Glycerone phosphate. sn-Glycerol 3-phosphate + NADP+ <=> Glycerone phosphate + NADPH + H+ (R00844, EC 1.1.1.94). Catalysed by glycerol-3-phosphate dehydrogenase (NAD(P)+): H9L23_17690.
  sn-Glycerol 3-phosphate <=> Glycerone phosphate. sn-Glycerol 3-phosphate + FAD <=> Glycerone phosphate + FADH2 (R00848, EC 1.1.5.3). Catalysed by glycerol-3-phosphate dehydrogenase: H9L23_09225.
  sn-Glycerol 3-phosphate => 1-Acyl-sn-glycerol 3-phosphate. Acyl phosphate + sn-Glycerol 3-phosphate <=> 1-Acyl-sn-glycerol 3-phosphate + Orthophosphate (R12241, EC 2.3.1.275). Catalysed by acyl phosphate:glycerol-3-phosphate acyltransferase: plsY (H9L23_15630).
  Phosphatidylethanolamine => Ethanolamine phosphate + 1,2-Diacyl-sn-glycerol. Phosphatidylethanolamine + H2O <=> 1,2-Diacyl-sn-glycerol + Ethanolamine phosphate (R02052, EC 3.1.4.3). Catalysed by phospholipase C: H9L23_22225.
  sn-Glycero-3-phosphoethanolamine => Ethanolamine + sn-Glycerol 3-phosphate. sn-Glycero-3-phosphoethanolamine + H2O <=> Ethanolamine + sn-Glycerol 3-phosphate (R01470, EC 3.1.4.46). Catalysed by glycerophosphoryl diester phosphodiesterase: H9L23_25965, H9L23_02565, H9L23_04175, H9L23_08700.
  Phosphatidylglycerophosphate => Phosphatidylglycerol. Phosphatidylglycerophosphate + H2O <=> Phosphatidylglycerol + Orthophosphate (R02029, EC 3.1.3.27). Catalysed by phosphatidylglycerophosphatase A: H9L23_13395.
  Phosphatidylglycerol => 1,2-Diacyl-sn-glycerol + 1,2-Diacyl-sn-glycerol. Phosphatidylglycerol + H2O <=> 1,2-Diacyl-sn-glycerol + sn-Glycerol 3-phosphate (R02027, EC 3.1.4.3). Catalysed by phospholipase C: H9L23_22225.

Compounds on the reference map, across all species
Acyl-CoA; L-Serine; Acetaldehyde; sn-Glycerol 3-phosphate; Glycerone phosphate; Choline; Phosphatidylcholine; Ethanolamine; CDP-diacylglycerol; CDP-choline; Phosphatidylglycerol; Ethanolamine phosphate; Phosphatidylethanolamine; Phosphatidate; CDP-glycerol; CDP-ethanolamine; Choline phosphate; sn-Glycerol 1-phosphate; 1,2-Diacyl-sn-glycerol; sn-Glycero-3-phosphocholine; 1-Acyl-sn-glycerol 3-phosphate; 1-Phosphatidyl-D-myo-inositol; N-Methylethanolamine phosphate; sn-Glycero-3-phosphoethanolamine; Phosphatidyl-N-methylethanolamine; Acetylcholine; Phosphatidylserine; Acylglycerone phosphate; 1-Acylglycerophosphoinositol; L-Serine-phosphoethanolamine; Phosphatidylglycerophosphate; 2-Acyl-sn-glycerol 3-phosphate; 1-Acyl-sn-glycero-3-phosphocholine; 2-Acyl-sn-glycero-3-phosphocholine; Phosphatidyl-N-dimethylethanolamine; 1-Acyl-sn-glycero-3-phosphoethanolamine; 3-(O-Geranylgeranyl)-sn-glycerol 1-phosphate; 2,3-Bis-(O-geranylgeranyl)-sn-glycerol 1-phosphate; 2-Acyl-sn-glycero-3-phosphoethanolamine; 2-Acyl-sn-glycero-3-phosphoserine; Aminoacyl-phosphatidylglycerol; Cardiolipin; Triethanolamine; Diethanolamine; Phosphodimethylethanolamine; CDP-2,3-bis-(O-geranylgeranyl)-sn-glycerol; 1-Acyl-sn-glycero-3-phosphoserine; 1-Acyl-sn-glycero-3-phosphoglycerol; Monolysocardiolipin; Diacylglycerylhomoserine; Diacylglyceryl-N,N,N-trimethylhomoserine; 2,3-Bis-(O-geranylgeranyl)-sn-glycero-1-phospho-L-serine; 2,3-Bis-(O-phytanyl)-sn-glycerol 1-phosphate; Heptaprenylglyceryl phosphate; Heptaprenylglycerol; Diacetylheptaprenylglycerol

Modules complete in this genome
  Phosphatidylethanolamine (PE) biosynthesis, PA => PS => PE (M00093)

Related pathways
  Glycolysis / Gluconeogenesis; Glycine, serine and threonine metabolism; Glycerolipid metabolism; Inositol phosphate metabolism; Pyruvate metabolism
